Organism: Gossypium raimondii. Proteins placed by automatic annotation (unreviewed entries).

Sub-pathway: N(2)-acetyl-L-ornithine from L-glutamate
Step 1 of 4: amino-acid N-acetyltransferase (EC 2.3.1.1). Genes: B456_003G030900 (A0A0D2MIQ7), B456_007G224300 (A0A0D2TJP2), B456_011G108300 (A0A0D2UR91)
  L-glutamate + acetyl-CoA = N-acetyl-L-glutamate + CoA + H(+) [RHEA:24292]
Step 1 of 4: amino-acid N-acetyltransferase (EC 2.3.1.1); glutamate N-acetyltransferase (EC 2.3.1.35). Genes: B456_006G175100 (A0A0D2S4Z4)
  L-glutamate + acetyl-CoA = N-acetyl-L-glutamate + CoA + H(+) [RHEA:24292]
  N(2)-acetyl-L-ornithine + L-glutamate = N-acetyl-L-glutamate + L-ornithine [RHEA:15349]
Step 3 of 4: N-acetyl-gamma-glutamyl-phosphate reductase (EC 1.2.1.38). Genes: B456_013G040500 (A0A0D2S828)
  N-acetyl-L-glutamate 5-semialdehyde + phosphate + NADP(+) = N-acetyl-L-glutamyl 5-phosphate + NADPH + H(+) [RHEA:21588]

Not placed at a step:
Member: alanine--glyoxylate transaminase (EC 2.6.1.44). Genes: B456_006G107600 (A0A0D2Q7C1)
  glyoxylate + L-alanine = glycine + pyruvate [RHEA:24248]
Other members. Genes: B456_001G059900 (A0A0D2N654), B456_007G224300 (A0A0D2SI96)

Pathway: L-arginine biosynthesis (amino-acid biosynthesis) in Gossypium raimondii.
